Glutamate metabolism in Flavobacterium columnare ATCC 49512
Subsystem of EMBL GEMs Flavobacterium columnare ATCC 49512, a genome-scale metabolic model of Flavobacterium columnare ATCC 49512. It holds 4 reactions and 4 genes.
The model file names no subsystems; reactions are grouped by the subsystem or pathway that their identifiers have in BiGG, VMH, KEGG or MetaCyc, so a group may be only a fragment of its pathway.

- ATP + L-Glutamate + Ammonium → ADP + L-Glutamine + H+ + Phosphate in the cytosol. Glutamine synthetase (EC 6.3.1.2), encoded by HUE53_RS13355 [WP_014164412_1].
- L-Glutamate + H2O + NAD+ → 2-Oxoglutarate + H+ + NADH + Ammonium in the cytosol. Glutamate dehydrogenase  NAD (EC 1.4.1.4), encoded by WP_014165390.1 or gdhA [WP_014166676_1].
- L-Glutamate + H2O + NADP+ ⇌ 2-Oxoglutarate + H+ + NADPH + Ammonium in the cytosol. Glutamate dehydrogenase (NADP) (EC 1.4.1.4), encoded by WP_014165390.1 or gdhA [WP_014166676_1].
- L-Glutamine + H2O → L-Glutamate + Ammonium in the periplasm. Glutaminase (EC 6.3.5.5), encoded by WP_014165154.1.

Genes: HUE53_RS13355, WP_014165390.1, gdhA, WP_014165154.1